UDP-alpha-D-glucuronate biosynthesis in Vreelandella songnenensis

Class: Nucleotide-sugar biosynthesis. Proteins placed by automatic annotation (unreviewed entries).

Sub-pathway: UDP-alpha-D-glucuronate from UDP-alpha-D-glucose
Step 1 of 1: UDP-glucose 6-dehydrogenase (EC 1.1.1.22). Genes: B0H98_102147 (A0A2T0V633), B0H98_102291 (A0A2T0V6H9), B0H98_101325 (A0A2T0V867)
  UDP-alpha-D-glucose + 2 NAD(+) + H2O = UDP-alpha-D-glucuronate + 2 NADH + 3 H(+) [RHEA:23596]
